MapMan bin: Secondary metabolism > terpenoids > carotenoid biosynthesis > apocarotenoids > zaxinone synthase (ZAS)
Species: Selaginella moellendorffii
Database: MapMan bin assignment (PLAZA 5.0)
Identifier: 9.1.6.3.3
Parent bin: Secondary metabolism > terpenoids > carotenoid biosynthesis > apocarotenoids

Genes assigned to this bin (1):
- SMO244G0030
